CaM pathway

Organism: Rattus norvegicus
Source: Reactome R-RNO-111997

Inferred computationally, by protein orthology, from the curated human pathway; names of forms and residue numbers follow that pathway's proteins.

PMID: 10884684

Parent pathway: Ca-dependent events; DAG and IP3 signaling
Contains the pathways:
- Calmodulin induced events

Participating genes (sub-pathways included) (26): Adcy1, Adcy2, Adcy3, Adcy4, Adcy5, Adcy6, Adcy7, Adcy8, Adcy9, Calm3, Camk4, Camkk1, Camkk2, Grk2, Pde1a, Pde1b, Pde1c, Prkaca, Prkacb, Prkar1a, Prkar1b, Prkar2a, Prkar2b, Prkca, Prkcd, Prkcg